Chlorophyll a biosynthesis II

Organism: Oryza glumaepatula
Source: Plant Reactome R-OGU-1119605; GO: chlorophyll biosynthetic process (GO:0015995)

Inferred computationally, by protein orthology, from the curated rice pathway; names of forms and residue numbers follow that pathway's proteins.

Part of: Cofactor biosyntheses

Steps in order:

Step 1: geranylgeranyl-chlorophyll a+NADPH->dihydrogeranylgeranyl-chlorophyll a+NADP+
Equation: geranylgeranyl-chlorophyll a + NADPH => dihydrogeranylgeranyl-chlorophyll a + NADP+
Location: plastid stroma
Catalysed by: OGLUM02G32950
Followed by: step 2

Step 2: dihydrogeranylgeranyl-chlorophyll a+NADPH->tetrahydrogeranylgeranyl-chlorophyll a+NADP+
Equation: dihydrogeranylgeranyl-chlorophyll a + NADPH => tetrahydrogeranylgeranyl-chlorophyll a + NADP+
Location: plastid stroma
Catalysed by: OGLUM02G32950
Followed by: step 3

Step 3: tetrahydrogeranylgeranyl-chlorophyll a+NADPH->chlorophyll a+NADP+
Equation: tetrahydrogeranylgeranyl-chlorophyll a + NADPH => chlorophyll a + NADP+
Location: plastid stroma
Catalysed by: OGLUM02G32950

Members (1): OGLUM02G32950